MapMan bin: Lipid metabolism > glycerolipid biosynthesis > diacylglycerol
Species: Zoysia japonica ssp. nagirizaki
Database: MapMan bin assignment (PLAZA 5.0)
Identifier: 5.2.2
Parent bin: Lipid metabolism > glycerolipid biosynthesis
Child terms with annotated genes: Lipid metabolism > glycerolipid biosynthesis > diacylglycerol > phosphatidate phosphatase (LPP-alpha) (10); Lipid metabolism > glycerolipid biosynthesis > diacylglycerol > phosphatidate phosphatase (LPP-beta) (1); Lipid metabolism > glycerolipid biosynthesis > diacylglycerol > phosphatidate phosphatase (LPP-gamma) (1); Lipid metabolism > glycerolipid biosynthesis > diacylglycerol > phosphatidate phosphatase (LPP-epsilon) (1)

Lipid metabolism > glycerolipid biosynthesis > diacylglycerol > phosphatidate phosphatase (LPP-alpha) (10):
Zjn_sc00005.1.g06290.1.cf.mkhc, Zjn_sc00011.1.g00610.1.sm.mkhc, Zjn_sc00012.1.g02490.1.sm.mkhc, Zjn_sc00029.1.g01360.1.am.mk, Zjn_sc00050.1.g03310.1.sm.mkhc, Zjn_sc00069.1.g01710.1.sm.mkhc, Zjn_sc00081.1.g00220.1.am.mkhc, Zjn_sc00119.1.g00620.1.am.mkhc, Zjn_sc00147.1.g00610.1.am.mk, Zjn_sc01302.1.g00010.1.am.mk

Lipid metabolism > glycerolipid biosynthesis > diacylglycerol > phosphatidate phosphatase (LPP-beta) (1):
Zjn_sc00007.1.g10075.1.br

Lipid metabolism > glycerolipid biosynthesis > diacylglycerol > phosphatidate phosphatase (LPP-gamma) (1):
- Zjn_sc00003.1.g03910.1.am.mkhc

Lipid metabolism > glycerolipid biosynthesis > diacylglycerol > phosphatidate phosphatase (LPP-epsilon) (1):
Zjn_sc00022.1.g04020.1.sm.mkhc
